L-arabinan degradation in Zopfia rhizophila CBS 207.26

Class: Glycan metabolism. Proteins placed by automatic annotation (unreviewed entries).

Other members. Genes: K469DRAFT_733028 (A0A6A6DI03), K469DRAFT_586840 (A0A6A6DW16), K469DRAFT_749688 (A0A6A6E658), K469DRAFT_704266 (A0A6A6E856), K469DRAFT_564648 (A0A6A6EA14), K469DRAFT_704317 (A0A6A6ED56), K469DRAFT_724209 (A0A6A6EF77), K469DRAFT_699904 (A0A6A6EHG5), K469DRAFT_730827 (A0A6A6EMK5), K469DRAFT_715304 (A0A6A6ETM5)
